Novobiocin biosynthesis - Polymorphum gilvum
KEGG pathway pgv00401
Organism: Polymorphum gilvum (Prokaryotes > Bacteria > Alphaproteobacteria > Polymorphum)
The steps and any description are KEGG's general ones. This genome's genes are matched to them by orthology.
Class: Metabolism > Biosynthesis of other secondary metabolites

Reactions:
L-Tyrosine <=> 3-(4-Hydroxyphenyl)pyruvate. L-Tyrosine + 2-Oxoglutarate <=> 3-(4-Hydroxyphenyl)pyruvate + L-Glutamate (R00734, EC 2.6.1.1, 2.6.1.9). Catalysed by aspartate aminotransferase: aatA (SL003B_1249); histidinol-phosphate aminotransferase: SL003B_0213.
Prephenate => 3-(4-Hydroxyphenyl)pyruvate. Prephenate + NAD+ <=> 3-(4-Hydroxyphenyl)pyruvate + CO2 + NADH + H+ (R01728, EC 1.3.1.12). Catalysed by cyclohexadieny/prephenate dehydrogenase: SL003B_0212.
